Organism: Brassica rapa
Source: MapMan bin assignment (PLAZA 5.0)

Genes assigned to this bin (2):
- BraA10t44394Z
- BraA02t05292Z

MapMan bin: Carbohydrate metabolism > nucleotide sugar biosynthesis > UDP-N-acetylglucosamine biosynthesis > de novo biosynthesis > glucosamine 6-phosphate N-acetyltransferase
Identifier: 3.13.9.1.2
Parent bin: Carbohydrate metabolism > nucleotide sugar biosynthesis > UDP-N-acetylglucosamine biosynthesis > de novo biosynthesis
